Organism: Mucuna pruriens. Proteins placed by automatic annotation (unreviewed entries).

Member: tRNA 4-demethylwyosine synthase (AdoMet-dependent) (EC 4.1.3.44). Genes: TYW1 (CR513_22418, A0A371GX15)
  N(1)-methylguanosine(37) in tRNA(Phe) + pyruvate + S-adenosyl-L-methionine = 4-demethylwyosine(37) in tRNA(Phe) + 5'-deoxyadenosine + L-methionine + CO2 + H2O [RHEA:36347]
Member: tRNA(Phe) 7-[(3-amino-3-carboxypropyl)-4-demethylwyosine(37)-N(4)]-methyltransferase (EC 2.1.1.282); tRNA(Phe) (4-demethylwyosine(37)-C(7)) aminocarboxypropyltransferase (EC 2.5.1.114). Genes: CR513_37938 (A0A371FSR4)
  4-demethyl-7-[(3S)-3-amino-3-carboxypropyl]wyosine(37) in tRNA(Phe) + S-adenosyl-L-methionine = 7-[(3S)-3-amino-3-carboxypropyl]wyosine(37) in tRNA(Phe) + S-adenosyl-L-homocysteine + H(+) [RHEA:36635]
  4-demethylwyosine(37) in tRNA(Phe) + S-adenosyl-L-methionine = 4-demethyl-7-[(3S)-3-amino-3-carboxypropyl]wyosine(37) in tRNA(Phe) + S-methyl-5'-thioadenosine + H(+) [RHEA:36355]

Pathway: wybutosine-tRNA(Phe) biosynthesis (trna modification) in Mucuna pruriens.
